# Riboflavin metabolism - Lactococcus petauri
KEGG pathway lpet00740
Organism: Lactococcus petauri (Prokaryotes > Bacteria > Bacilli > Lactococcus)
Derived from the reference map by orthology, which does not show that the pathway is active here.
Only part of this genome's gene assignments is listed here.
Class: Metabolism > Metabolism of cofactors and vitamins

Reactions:
5-Amino-6-(5'-phospho-D-ribitylamino)uracil => 5-Amino-6-(1-D-ribitylamino)uracil. 5-Amino-6-(5'-phospho-D-ribitylamino)uracil + H2O <=> 5-Amino-6-(1-D-ribitylamino)uracil + Orthophosphate (R07280, EC 3.1.3.104). Catalysed by 5-amino-6-(5-phospho-D-ribitylamino)uracil phosphatase: yitU (lgb_00470).
Riboflavin => FMN. ATP + Riboflavin <=> ADP + FMN (R00549, EC 2.7.1.26). Catalysed by riboflavin kinase / FMN adenylyltransferase: ribF (lgb_00684).
FMN => FAD. ATP + FMN <=> Diphosphate + FAD (R00161, EC 2.7.7.2). Catalysed by riboflavin kinase / FMN adenylyltransferase: ribF.
Dimethylallyl diphosphate => Dimethylallyl phosphate. Dimethylallyl diphosphate + H2O <=> Dimethylallyl phosphate + Orthophosphate (R12896, EC 3.6.1.-). Catalysed by ADP-ribose diphosphatase: act (lgb_01695).
Prenol => Dimethylallyl phosphate. Prenol + ATP <=> Dimethylallyl phosphate + ADP (R12897, EC 2.7.1.-). Catalysed by hydroxyethylthiazole kinase: thiM (lgb_01015).
